Predicted complex HEMK1-MTRF1L
Organism: Homo sapiens
Complex Portal accession: CPX-15077

Components:
MTRF1L (Peptide chain release factor 1-like, mitochondrial, UniProt Q9UGC7)
HEMK1 (MTRF1L release factor glutamine methyltransferase, UniProt Q9Y5R4)

hu.MAP: huMAP3_09628.1
Evidence: machine learning method evidence used in automatic assertion (ECO:0008004)